Protein lipoylation via endogenous pathway in Mesotoga prima MesG1.Ag.4.2

Class: Protein modification. Proteins placed by automatic annotation (unreviewed entries).

Sub-pathway: protein N(6)-(lipoyl)lysine from octanoyl-[acyl-carrier-protein]
Step 1 of 2: lipoyl(octanoyl) transferase (EC 2.3.1.181). Genes: lipB (Theba_2507, I2F862)
  octanoyl-[ACP] + L-lysyl-[protein] = N(6)-octanoyl-L-lysyl-[protein] + holo-[ACP] + H(+) [RHEA:17665]
Step 2 of 2: lipoyl synthase (EC 2.8.1.8). Genes: lipA (Theba_2508, I2F863)
  [[Fe-S] cluster scaffold protein carrying a second [4Fe-4S](2+) cluster] + N(6)-octanoyl-L-lysyl-[protein] + 2 oxidized [2Fe-2S]-[ferredoxin] + 2 S-adenosyl-L-methionine + 4 H(+) = [[Fe-S] cluster scaffold protein] + N(6)-[(R)-dihydrolipoyl]-L-lysyl-[protein] + 4 Fe(3+) + 2 hydrogen sulfide + 2 5'-deoxyadenosine + 2 L-methionine + 2 reduced [2Fe-2S]-[ferredoxin] [RHEA:16585]
